AGORA2 Odoribacter splanchnicus ERR1204067: Glycerophospholipid metabolism
Organism: Odoribacter splanchnicus ERR1204067
95 reactions and 20 genes.
Reactions are grouped by the subsystem they have in other AGORA2 strains.

- 14-methyl-hexa-decanoyl-ACP + CoA <-> acyl carrier protein + fa12coa,Anteiso-C17:0 CoA Anteisoheptadecanoyl-CoA in the cytoplasm. 14-methyl-hexa-decanoyl-ACP[acyl-carrier-protein] transferase (EC 2.3.1.180), encoded by ERR1204067.contigs.RAST.CDS.3012 or ERR1204067.contigs.RAST.CDS.75.
- 2-methylbutanoyl-CoA(4-) + acyl carrier protein <-> 2-methylbutanoyl-ACP,2-methylbutyryl-ACP + CoA in the cytoplasm. 2-methylbutanoyl-CoA[acyl-carrier-protein] transferase (EC 2.3.1.180), encoded by ERR1204067.contigs.RAST.CDS.3012 or ERR1204067.contigs.RAST.CDS.75.
- 12-methyl-tetra-decanoyl-ACP + CoA <-> acyl carrier protein + fa4coa,Anteiso-C15:0 CoA Anteisopentadecanoyl-CoA in the cytoplasm. 12-methyl-tetra-decanoyl-ACP[acyl-carrier-protein] transferase (EC 2.3.1.180), encoded by ERR1204067.contigs.RAST.CDS.75 or ERR1204067.contigs.RAST.CDS.3012.
- acyl carrier protein + isobutyryl-CoA(4-) <-> 2-methylpropionyl-ACP,isobutyryl-ACP + CoA in the cytoplasm. 2-methylpropionyl-CoA[acyl-carrier-protein] transferase (EC 2.3.1.180), encoded by ERR1204067.contigs.RAST.CDS.3012 or ERR1204067.contigs.RAST.CDS.75.
- 14-methyl-pentadecanoyl-ACP + CoA <-> acyl carrier protein + fa6coa,Iso-C16:0 CoA Isohexadecanoyl-CoA in the cytoplasm. 14-methyl-pentadecanoyl-ACP[acyl-carrier-protein] transferase (EC 2.3.1.180), encoded by ERR1204067.contigs.RAST.CDS.75 or ERR1204067.contigs.RAST.CDS.3012.
- 15-methyl-hexa-decanoyl-ACP + CoA <-> acyl carrier protein + fa11coa, Iso-C17:0 CoA Isoheptadecanoyl-CoA in the cytoplasm. 15-methyl-hexa-decanoyl-ACP[acyl-carrier-protein] transferase (EC 2.3.1.180), encoded by ERR1204067.contigs.RAST.CDS.3012 or ERR1204067.contigs.RAST.CDS.75.
- 13-methyl-tetra-decanoyl-ACP + CoA <-> acyl carrier protein + fa3coa,Iso-C15:0 CoA Isopentadecanoyl-CoA in the cytoplasm. 13-methyl-tetra-decanoyl-ACP[acyl-carrier-protein] transferase (EC 2.3.1.180), encoded by ERR1204067.contigs.RAST.CDS.75 or ERR1204067.contigs.RAST.CDS.3012.
- 12-methyl-tridecanoyl-ACP + CoA <-> acyl carrier protein + fa1coa,Iso-C14:0 CoA Isotetradecanoyl-CoA in the cytoplasm. 12-methyl-tridecanoyl-ACP[acyl-carrier-protein] transferase (EC 2.3.1.180), encoded by ERR1204067.contigs.RAST.CDS.3012 or ERR1204067.contigs.RAST.CDS.75.
- acyl carrier protein + Isovaleryl-CoA <-> 3-methylbutanoyl-ACP,isovaleryl-ACP + CoA in the cytoplasm. 3-methylbutanoyl-CoA[acyl-carrier-protein] transferase (EC 2.3.1.180), encoded by ERR1204067.contigs.RAST.CDS.3012 or ERR1204067.contigs.RAST.CDS.75.
- CoA + Palmitoyl-ACP (n-C16:0ACP) <-> acyl carrier protein + Palmitoyl-CoA (n-C16:0CoA) in the cytoplasm. hexadecanoyl-ACP[acyl-carrier-protein] transferase (EC 2.3.1.180), encoded by ERR1204067.contigs.RAST.CDS.3012 or ERR1204067.contigs.RAST.CDS.75.
- CoA + Octadecanoyl-ACP (n-C18:0ACP) <-> acyl carrier protein + Stearoyl-CoA (n-C18:0CoA) in the cytoplasm. stearyl-ACP[acyl-carrier-protein] transferase (EC 2.3.1.180), encoded by ERR1204067.contigs.RAST.CDS.3012 or ERR1204067.contigs.RAST.CDS.75.
- CoA + Myristoyl-ACP (n-C14:0ACP) <-> acyl carrier protein + Tetradecanoyl-CoA (n-C14:0CoA) in the cytoplasm. tetradecanoyl-ACP[acyl-carrier-protein] transferase (EC 2.3.1.180), encoded by ERR1204067.contigs.RAST.CDS.75 or ERR1204067.contigs.RAST.CDS.3012.
- 1-isoheptadecanoyl-sn-glycerol 3-phosphate (15-methyl-hexadecanoyl, iso-C17) + fa11coa, Iso-C17:0 CoA Isoheptadecanoyl-CoA -> CoA + 1,2-diisoheptadecanoyl-sn-glycerol 3-phosphate (15-methyl-hexadecanoyl, iso-C17) in the cytoplasm. isoheptadecanoyl-1-acylglycerol-3-phosphate O-acyltransferase (EC 2.3.1.51), no gene assigned.
- CTP + H+ + 1,2-diisoheptadecanoyl-sn-glycerol 3-phosphate (15-methyl-hexadecanoyl, iso-C17) -> CDP-1,2-diisoheptadecanoylglycerol (15-methyl-hexadecanoyl, iso-C17) + Diphosphate in the cytoplasm. isoheptadecanoyl-phosphatidate cytidylyltransferase (EC 2.7.7.41), encoded by ERR1204067.contigs.RAST.CDS.1381.
- CDP-1,2-diisoheptadecanoylglycerol (15-methyl-hexadecanoyl, iso-C17) + Glycerol 3-phosphate -> CMP + H+ + Phosphatidylglycerophosphate (15-methyl-hexadecanoyl, iso-C17) in the cytoplasm. isoheptadecanoyl-CDPdiacylglycerolsn-glycerol-3-phosphate 3-phosphatidyltransferase (EC 2.7.8.5), no gene assigned.
- H2O + Phosphatidylglycerophosphate (15-methyl-hexadecanoyl, iso-C17) -> Phosphatidylglycerol (15-methyl-hexadecanoyl, iso-C17) + phosphate in the cytoplasm. isoheptadecanoyl-Phosphatidylglycerophosphate phosphohydrolase (EC 3.1.3.27), no gene assigned.
- 2 Phosphatidylglycerol (15-methyl-hexadecanoyl, iso-C17) <-> cardiolipin (15-methyl-hexadecanoyl, iso-C17) + Glycerol in the cytoplasm. isoheptadecanoyl-cardiolipin synthase (EC 2.7.8.-), encoded by ERR1204067.contigs.RAST.CDS.2489.
- 2 Phosphatidylglycerol (ditetradecanoyl, n-C14:0) <-> cardiolipin (tetratetradecanoyl, n-C14:0) + Glycerol in the cytoplasm. myristoyl-cardiolipin synthase (EC 2.7.8.-), encoded by ERR1204067.contigs.RAST.CDS.2489.
- 2 Phosphatidylglycerol (dihexadecanoyl, n-C16:0) <-> cardiolipin (tetrahexadecanoyl, n-C16:0) + Glycerol in the cytoplasm. palmitoyl-cardiolipin synthase (EC 2.7.8.-), encoded by ERR1204067.contigs.RAST.CDS.2489.
- 2 Phosphatidylglycerol (dioctadecanoyl, n-C18:0) <-> cardiolipin (tetraoctadecanoyl, n-C18:0) + Glycerol in the cytoplasm. stearoyl-cardiolipin synthase (EC 2.7.8.-), encoded by ERR1204067.contigs.RAST.CDS.2489.
- 2 Phosphatidylglycerol (12-methyl-tetradecanoyl, anteiso-C15) <-> cardiolipin (12-methyl-tetradecanoyl, anteiso-C15) + Glycerol in the cytoplasm. anteisopentadecanoyl-cardiolipin synthase (EC 2.7.8.-), encoded by ERR1204067.contigs.RAST.CDS.2489.
- 2 Phosphatidylglycerol (14-methyl-hexadecanoyl, anteiso-C17) <-> cardiolipin (14-methyl-hexadecanoyl, anteiso-C17) + Glycerol in the cytoplasm. anteisoheptadecanoyl-cardiolipin synthase (EC 2.7.8.-), encoded by ERR1204067.contigs.RAST.CDS.2489.
- 2 Phosphatidylglycerol (12-methyltridecanoyl, iso-C14) <-> cardiolipin (12-methyl-tridecanoyl, iso-C14) + Glycerol in the cytoplasm. isotetradecanoyl-cardiolipin synthase (EC 2.7.8.-), encoded by ERR1204067.contigs.RAST.CDS.2489.
- 2 Phosphatidylglycerol (13-methyltetradecanoyl, iso-C15) <-> cardiolipin (13-methyl-tetradecanoyl, iso-C15) + Glycerol in the cytoplasm. isopentadecanoyl-cardiolipin synthase (EC 2.7.8.-), encoded by ERR1204067.contigs.RAST.CDS.2489.
- 2 Phosphatidylglycerol (14-methylpentadecanoyl, iso-C16) <-> cardiolipin (14-methyl-pentadecanoyl, iso-C16) + Glycerol in the cytoplasm. isohexadecanoyl-cardiolipin synthase (EC 2.7.8.-), encoded by ERR1204067.contigs.RAST.CDS.2489.
- ATP + Glycerol -> ADP + Glycerol 3-phosphate + H+ in the cytoplasm. Glycerol Kinase (EC 2.7.1.30), encoded by ERR1204067.contigs.RAST.CDS.2484.
- fa12coa,Anteiso-C17:0 CoA Anteisoheptadecanoyl-CoA + Glycerol 3-phosphate -> 1-anteisoheptadecanoyl-sn-glycerol 3-phosphate (14-methyl-hexadecanoyl, anteiso-C17) + CoA in the cytoplasm. anteisoheptadecanoyl-glycerol-3-phosphate O-acyltransferase (EC 2.3.1.15), no gene assigned.
- 1-anteisoheptadecanoyl-sn-glycerol 3-phosphate (14-methyl-hexadecanoyl, anteiso-C17) + fa12coa,Anteiso-C17:0 CoA Anteisoheptadecanoyl-CoA -> CoA + 1,2-dianteisoheptadecanoyl-sn-glycerol 3-phosphate (14-methyl-hexadecanoyl, anteiso-C17) in the cytoplasm. anteisoheptadecanoyl-1-acylglycerol-3-phosphate O-acyltransferase (EC 2.3.1.51), no gene assigned.
- CTP + H+ + 1,2-dianteisoheptadecanoyl-sn-glycerol 3-phosphate (14-methyl-hexadecanoyl, anteiso-C17) -> CDP-1,2-dianteisoheptadecanoylglycerol (14-methyl-hexadecanoyl, anteiso-C17) + Diphosphate in the cytoplasm. anteisoheptadecanoyl-phosphatidate cytidylyltransferase (EC 2.7.7.41), encoded by ERR1204067.contigs.RAST.CDS.1381.
- CDP-1,2-dianteisoheptadecanoylglycerol (14-methyl-hexadecanoyl, anteiso-C17) + Glycerol 3-phosphate -> CMP + H+ + Phosphatidylglycerophosphate (14-methyl-hexadecanoyl, anteiso-C17) in the cytoplasm. anteisoheptadecanoyl-CDPdiacylglycerolsn-glycerol-3-phosphate 3-phosphatidyltransferase (EC 2.7.8.5), no gene assigned.
- H2O + Phosphatidylglycerophosphate (14-methyl-hexadecanoyl, anteiso-C17) -> Phosphatidylglycerol (14-methyl-hexadecanoyl, anteiso-C17) + phosphate in the cytoplasm. anteisoheptadecanoyl-Phosphatidylglycerophosphate phosphohydrolase (EC 3.1.3.27), no gene assigned.
- CDP-1,2-dianteisoheptadecanoylglycerol (14-methyl-hexadecanoyl, anteiso-C17) + L-serine -> CMP + H+ + Phosphatidylserine (14-methyl-hexadecanoyl, anteiso-C17) in the cytoplasm. anteisoheptadecanoyl-CDPdiacylglycerol-serine O-phosphatidyltransferase (EC 2.7.8.8), encoded by ERR1204067.contigs.RAST.CDS.2683.
- H+ + Phosphatidylserine (14-methyl-hexadecanoyl, anteiso-C17) -> CO2 + Phosphatidylethanolamine (14-methyl-hexadecanoyl, anteiso-C17) in the cytoplasm. anteisoheptadecanoyl-phosphatidylserine decarboxylase (EC 4.1.1.65), encoded by ERR1204067.contigs.RAST.CDS.1380.
- Glycerol 3-phosphate + fa11coa, Iso-C17:0 CoA Isoheptadecanoyl-CoA -> 1-isoheptadecanoyl-sn-glycerol 3-phosphate (15-methyl-hexadecanoyl, iso-C17) + CoA in the cytoplasm. isoheptadecanoyl-glycerol-3-phosphate O-acyltransferase (EC 2.3.1.15), no gene assigned.
- Glycerol 3-phosphate + NAD+ <-> Dihydroxyacetone phosphate + H+ + NADH in the cytoplasm. Glycerol-3-Phosphate Dehydrogenase (NAD) (EC 1.1.1.94), encoded by ERR1204067.contigs.RAST.CDS.2814.
- Dihydroxyacetone phosphate + H2O -> glycerone + phosphate in the cytoplasm. Alkaline Phosphatase (EC 3.1.3.1), encoded by ERR1204067.contigs.RAST.CDS.3864 or ERR1204067.contigs.RAST.CDS.3202 or ERR1204067.contigs.RAST.CDS.3204 or ERR1204067.contigs.RAST.CDS.2791 or ERR1204067.contigs.RAST.CDS.1214.
- ATP + glycerone -> ADP + Dihydroxyacetone phosphate + H+ in the cytoplasm. dihydroxyacetone kinase (EC 2.7.1.29), encoded by ERR1204067.contigs.RAST.CDS.2423 or ERR1204067.contigs.RAST.CDS.2424.
- Glycerol 3-phosphate + NADP+ -> Dihydroxyacetone phosphate + H+ + NADPH in the cytoplasm. glycerol-3-phosphate dehydrogenase (NADP) (EC 1.1.1.94), encoded by ERR1204067.contigs.RAST.CDS.2814.
- Glycerol 3-phosphate + Ubiquinone-8 -> Dihydroxyacetone phosphate + Ubiquinol-8 in the cytoplasm. glycerol-3-phosphate dehydrogenase (ubiquinone-8) (EC 1.1.99.5), encoded by ERR1204067.contigs.RAST.CDS.2478 and ERR1204067.contigs.RAST.CDS.2479.
- Glycerol 3-phosphate + Menaquinone 8 -> Dihydroxyacetone phosphate + Menaquinol 8 in the cytoplasm. glycerol-3-phosphate dehydrogenase (menaquinone-8) (EC 1.1.99.5), encoded by ERR1204067.contigs.RAST.CDS.2479 and ERR1204067.contigs.RAST.CDS.2478.
- 2-Demethylmenaquinone 8 + Glycerol 3-phosphate -> 2-Demethylmenaquinol 8 + Dihydroxyacetone phosphate in the cytoplasm. glycerol-3-phosphate dehydrogenase (demethylmenaquinone-8) (EC 1.1.99.5), encoded by ERR1204067.contigs.RAST.CDS.2479 and ERR1204067.contigs.RAST.CDS.2478.
- FAD + Glycerol 3-phosphate -> Dihydroxyacetone phosphate + FADH2 in the cytoplasm. glycerol 3 phosphate dehydrogenase FAD irreversible, encoded by ERR1204067.contigs.RAST.CDS.2478 or ERR1204067.contigs.RAST.CDS.2479.
- CDP-1,2-dioctadecanoylglycerol + Glycerol 3-phosphate -> CMP + H+ + Phosphatidylglycerophosphate (dioctadecanoyl, n-C18:0) in the cytoplasm. Phosphatidylglycerol synthase (n-C18:0) (EC 2.7.8.5), no gene assigned.
- H2O + Phosphatidylglycerophosphate (dioctadecanoyl, n-C18:0) -> Phosphatidylglycerol (dioctadecanoyl, n-C18:0) + phosphate in the cytoplasm. phosphatidylglycerol phosphate phosphatase (n-C18:0) (EC 3.1.3.27), no gene assigned.
- CDP-1,2-diisoheptadecanoylglycerol (15-methyl-hexadecanoyl, iso-C17) + L-serine -> CMP + H+ + Phosphatidylserine (15-methyl-hexadecanoyl, iso-C17) in the cytoplasm. isoheptadecanoyl-CDPdiacylglycerol-serine O-phosphatidyltransferase (EC 2.7.8.8), encoded by ERR1204067.contigs.RAST.CDS.2683.
- H+ + Phosphatidylserine (15-methyl-hexadecanoyl, iso-C17) -> CO2 + Phosphatidylethanolamine (15-methyl-hexadecanoyl, iso-C17) in the cytoplasm. isoheptadecanoyl-phosphatidylserine decarboxylase (EC 4.1.1.65), encoded by ERR1204067.contigs.RAST.CDS.1380.
- 1,2-Diacyl-sn-glycerol (didodecanoyl, n-C12:0) + ATP -> ADP + H+ + 1,2-didodecanoyl-sn-glycerol 3-phosphate in the cytoplasm. diacylglycerol kinase (n-C12:0) (EC 2.7.1.107), encoded by ERR1204067.contigs.RAST.CDS.527.
- CTP + H+ + 1,2-didodecanoyl-sn-glycerol 3-phosphate -> CDP-1,2-didodecanoylglycerol + Diphosphate in the cytoplasm. CDP-diacylglycerol synthetase (n-C12:0) (EC 2.7.7.41), encoded by ERR1204067.contigs.RAST.CDS.1381.
- CDP-1,2-didodecanoylglycerol + L-serine -> CMP + H+ + phosphatidylserine (didodecanoyl, n-C12:0) in the cytoplasm. Phosphatidylserine syntase (n-C12:0) (EC 2.7.8.8), encoded by ERR1204067.contigs.RAST.CDS.2683.
- H+ + phosphatidylserine (didodecanoyl, n-C12:0) -> CO2 + phosphatidylethanolamine (didodecanoyl, n-C12:0) in the cytoplasm. Phosphatidylserine decarboxylase (n-C12:0) (EC 4.1.1.65), encoded by ERR1204067.contigs.RAST.CDS.1380.
- 1,2-Diacyl-sn-glycerol (ditetradecanoyl, n-C14:0) + ATP -> ADP + H+ + 1,2-ditetradecanoyl-sn-glycerol 3-phosphate in the cytoplasm. diacylglycerol kinase (n-C14:0) (EC 2.7.1.107), encoded by ERR1204067.contigs.RAST.CDS.527.
- CTP + H+ + 1,2-ditetradecanoyl-sn-glycerol 3-phosphate -> CDP-1,2-ditetradecanoylglycerol + Diphosphate in the cytoplasm. CDP-diacylglycerol synthetase (n-C14:0) (EC 2.7.7.41), encoded by ERR1204067.contigs.RAST.CDS.1381.
- CDP-1,2-ditetradecanoylglycerol + L-serine -> CMP + H+ + phosphatidylserine (ditetradecanoyl, n-C14:0) in the cytoplasm. Phosphatidylserine syntase (n-C14:0) (EC 2.7.8.8), encoded by ERR1204067.contigs.RAST.CDS.2683.
- H+ + phosphatidylserine (ditetradecanoyl, n-C14:0) -> CO2 + phosphatidylethanolamine (ditetradecanoyl, n-C14:0) in the cytoplasm. Phosphatidylserine decarboxylase (n-C14:0) (EC 4.1.1.65), encoded by ERR1204067.contigs.RAST.CDS.1380.
- 1,2-Diacyl-sn-glycerol (ditetradec-7-enoyl, n-C14:1) + ATP -> ADP + H+ + 1,2-ditetradec-7-enoyl-sn-glycerol 3-phosphate in the cytoplasm. diacylglycerol kinase (n-C14:1) (EC 2.7.1.107), encoded by ERR1204067.contigs.RAST.CDS.527.
- CTP + H+ + 1,2-ditetradec-7-enoyl-sn-glycerol 3-phosphate -> CDP-1,2-ditetradec-7-enoylglycerol + Diphosphate in the cytoplasm. CDP-diacylglycerol synthetase (n-C14:1) (EC 2.7.7.41), encoded by ERR1204067.contigs.RAST.CDS.1381.
- CDP-1,2-ditetradec-7-enoylglycerol + L-serine -> CMP + H+ + phosphatidylserine (ditetradec-7-enoyl, n-C14:1) in the cytoplasm. Phosphatidylserine syntase (n-C14:1) (EC 2.7.8.8), encoded by ERR1204067.contigs.RAST.CDS.2683.
- H+ + phosphatidylserine (ditetradec-7-enoyl, n-C14:1) -> CO2 + phosphatidylethanolamine (ditetradec-7-enoyl, n-C14:1) in the cytoplasm. Phosphatidylserine decarboxylase (n-C14:1) (EC 4.1.1.65), encoded by ERR1204067.contigs.RAST.CDS.1380.
- 1,2-Diacyl-sn-glycerol (dihexadecanoyl, n-C16:0) + ATP -> ADP + H+ + 1,2-dihexadecanoyl-sn-glycerol 3-phosphate in the cytoplasm. diacylglycerol kinase (n-C16:0) (EC 2.7.1.107), encoded by ERR1204067.contigs.RAST.CDS.527.
- CTP + H+ + 1,2-dihexadecanoyl-sn-glycerol 3-phosphate -> CDP-1,2-dihexadecanoylglycerol + Diphosphate in the cytoplasm. CDP-diacylglycerol synthetase (n-C16:0) (EC 2.7.7.41), encoded by ERR1204067.contigs.RAST.CDS.1381.
- CDP-1,2-dihexadecanoylglycerol + L-serine -> CMP + H+ + phosphatidylserine (dihexadecanoyl, n-C16:0) in the cytoplasm. Phosphatidylserine syntase (n-C16:0) (EC 2.7.8.8), encoded by ERR1204067.contigs.RAST.CDS.2683.
- H+ + phosphatidylserine (dihexadecanoyl, n-C16:0) -> CO2 + phosphatidylethanolamine (dihexadecanoyl, n-C16:0) in the cytoplasm. Phosphatidylserine decarboxylase (n-C16:0) (EC 4.1.1.65), encoded by ERR1204067.contigs.RAST.CDS.1380.
- 1,2-Diacyl-sn-glycerol (dihexadec-9-enoyl, n-C16:1) + ATP -> ADP + H+ + 1,2-dihexadec-9-enoyl-sn-glycerol 3-phosphate in the cytoplasm. diacylglycerol kinase (n-C16:1) (EC 2.7.1.107), encoded by ERR1204067.contigs.RAST.CDS.527.
- CTP + H+ + 1,2-dihexadec-9-enoyl-sn-glycerol 3-phosphate -> CDP-1,2-dihexadec-9-enoylglycerol + Diphosphate in the cytoplasm. CDP-diacylglycerol synthetase (n-C16:1) (EC 2.7.7.41), encoded by ERR1204067.contigs.RAST.CDS.1381.
- CDP-1,2-dihexadec-9-enoylglycerol + L-serine -> CMP + H+ + phosphatidylserine (dihexadec-9-enoyl, n-C16:1) in the cytoplasm. Phosphatidylserine syntase (n-C16:1) (EC 2.7.8.8), encoded by ERR1204067.contigs.RAST.CDS.2683.
- H+ + phosphatidylserine (dihexadec-9-enoyl, n-C16:1) -> CO2 + phosphatidylethanolamine (dihexadec-9enoyl, n-C16:1) in the cytoplasm. Phosphatidylserine decarboxylase (n-C16:1) (EC 4.1.1.65), encoded by ERR1204067.contigs.RAST.CDS.1380.
- 1,2-Diacyl-sn-glycerol (dioctadecanoyl, n-C18:0) + ATP -> ADP + H+ + 1,2-dioctadecanoyl-sn-glycerol 3-phosphate in the cytoplasm. diacylglycerol kinase (n-C18:0) (EC 2.7.1.107), encoded by ERR1204067.contigs.RAST.CDS.527.
- CTP + H+ + 1,2-dioctadecanoyl-sn-glycerol 3-phosphate -> CDP-1,2-dioctadecanoylglycerol + Diphosphate in the cytoplasm. CDP-diacylglycerol synthetase (n-C18:0) (EC 2.7.7.41), encoded by ERR1204067.contigs.RAST.CDS.1381.
- CDP-1,2-dioctadecanoylglycerol + L-serine -> CMP + H+ + phosphatidylserine (dioctadecanoyl, n-C18:0) in the cytoplasm. Phosphatidylserine syntase (n-C18:0) (EC 2.7.8.8), encoded by ERR1204067.contigs.RAST.CDS.2683.
- H+ + phosphatidylserine (dioctadecanoyl, n-C18:0) -> CO2 + phosphatidylethanolamine (dioctadecanoyl, n-C18:0) in the cytoplasm. Phosphatidylserine decarboxylase (n-C18:0) (EC 4.1.1.65), encoded by ERR1204067.contigs.RAST.CDS.1380.
- 1,2-Diacyl-sn-glycerol (dioctadec-11-enoyl, n-C18:1) + ATP -> ADP + H+ + 1,2-dioctadec-11-enoyl-sn-glycerol 3-phosphate in the cytoplasm. diacylglycerol kinase (n-C18:1) (EC 2.7.1.107), encoded by ERR1204067.contigs.RAST.CDS.527.
- CTP + H+ + 1,2-dioctadec-11-enoyl-sn-glycerol 3-phosphate -> CDP-1,2-dioctadec-11-enoylglycerol + Diphosphate in the cytoplasm. CDP-diacylglycerol synthetase (n-C18:1) (EC 2.7.7.41), encoded by ERR1204067.contigs.RAST.CDS.1381.
- CDP-1,2-dioctadec-11-enoylglycerol + L-serine -> CMP + H+ + phosphatidylserine (dioctadec-11-enoyl, n-C18:1) in the cytoplasm. Phosphatidylserine syntase (n-C18:1) (EC 2.7.8.8), encoded by ERR1204067.contigs.RAST.CDS.2683.
- H+ + phosphatidylserine (dioctadec-11-enoyl, n-C18:1) -> CO2 + phosphatidylethanolamine (dioctadec-11-enoyl, n-C18:1) in the cytoplasm. Phosphatidylserine decarboxylase (n-C18:1) (EC 4.1.1.65), encoded by ERR1204067.contigs.RAST.CDS.1380.
- sn-Glycero-3-phosphocholine + H2O -> Choline + Glycerol 3-phosphate + H+ in the cytoplasm. Glycerophosphodiester Phosphodiesterase (Glycerophosphocholine) (EC 3.1.4.2, 3.1.4.46), encoded by ERR1204067.contigs.RAST.CDS.1936 or ERR1204067.contigs.RAST.CDS.2469.
- sn-Glycero-3-phosphoethanolamine + H2O -> Ethanolamine + Glycerol 3-phosphate + H+ in the cytoplasm. Glycerophosphodiester phosphodiesterase (Glycerophosphoethanolamine) (EC 3.1.4.46), encoded by ERR1204067.contigs.RAST.CDS.2469 or ERR1204067.contigs.RAST.CDS.1936.
- Glycerophosphoglycerol + H2O -> Glycerol 3-phosphate + Glycerol + H+ in the cytoplasm. Glycerophosphodiester phosphodiesterase (Glycerophosphoglycerol) (EC 3.1.4.46), encoded by ERR1204067.contigs.RAST.CDS.1936 or ERR1204067.contigs.RAST.CDS.2469.
- 1,2-Dianteisoheptadecanoyl-sn-glycerol + ATP -> ADP + H+ + 1,2-dianteisoheptadecanoyl-sn-glycerol 3-phosphate (14-methyl-hexadecanoyl, anteiso-C17) in the cytoplasm. anteisoheptadecanoyl-Diacylglycerol kinase (EC 2.7.1.107), encoded by ERR1204067.contigs.RAST.CDS.527.
- 1,2-Dianteisopentadecanoyl-sn-glycerol + ATP -> ADP + H+ + 1,2-dianteisopentadecanoyl-sn-glycerol 3-phosphate (12-methyl-tetradecanoyl, anteiso-C15) in the cytoplasm. anteisopentadecanoyl-Diacylglycerol kinase (EC 2.7.1.107), encoded by ERR1204067.contigs.RAST.CDS.527.
- CTP + H+ + 1,2-dianteisopentadecanoyl-sn-glycerol 3-phosphate (12-methyl-tetradecanoyl, anteiso-C15) -> CDP-1,2-dianteisopentadecanoylglycerol (12-methyl-tetradecanoyl, anteiso-C15) + Diphosphate in the cytoplasm. anteisopentadecanoyl-phosphatidate cytidylyltransferase (EC 2.7.7.41), encoded by ERR1204067.contigs.RAST.CDS.1381.
- CDP-1,2-dianteisopentadecanoylglycerol (12-methyl-tetradecanoyl, anteiso-C15) + L-serine -> CMP + H+ + Phosphatidylserine (12-methyl-tetradecanoyl, anteiso-C15) in the cytoplasm. anteisopentadecanoyl-CDPdiacylglycerol-serine O-phosphatidyltransferase (EC 2.7.8.8), encoded by ERR1204067.contigs.RAST.CDS.2683.
- H+ + Phosphatidylserine (12-methyl-tetradecanoyl, anteiso-C15) -> CO2 + Phosphatidylethanolamine (12-methyl-tetradecanoyl, anteiso-C15) in the cytoplasm. anteisopentadecanoyl-phosphatidylserine decarboxylase (EC 4.1.1.65), encoded by ERR1204067.contigs.RAST.CDS.1380.
- 1,2-Diisoheptadecanoyl-sn-glycerol + ATP -> ADP + H+ + 1,2-diisoheptadecanoyl-sn-glycerol 3-phosphate (15-methyl-hexadecanoyl, iso-C17) in the cytoplasm. isoheptadecanoyl-Diacylglycerol kinase (EC 2.7.1.107), encoded by ERR1204067.contigs.RAST.CDS.527.
- 1,2-Diisohexadecanoyl-sn-glycerol + ATP -> ADP + H+ + 1,2-diisohexadecanoyl-sn-glycerol 3-phosphate (14-methyl-pentadecanoyl, iso-C16) in the cytoplasm. isohexadecanoyl-Diacylglycerol kinase (EC 2.7.1.107), encoded by ERR1204067.contigs.RAST.CDS.527.
- CTP + H+ + 1,2-diisohexadecanoyl-sn-glycerol 3-phosphate (14-methyl-pentadecanoyl, iso-C16) -> CDP-1,2-diisohexadecanoylglycerol (14-methyl-pentadecanoyl, iso-C16) + Diphosphate in the cytoplasm. isohexadecanoyl-phosphatidate cytidylyltransferase (EC 2.7.7.41), encoded by ERR1204067.contigs.RAST.CDS.1381.
- CDP-1,2-diisohexadecanoylglycerol (14-methyl-pentadecanoyl, iso-C16) + L-serine -> CMP + H+ + Phosphatidylserine (14-methyl-pentadecanoyl, iso-C16) in the cytoplasm. isohexadecanoyl-CDPdiacylglycerol-serine O-phosphatidyltransferase (EC 2.7.8.8), encoded by ERR1204067.contigs.RAST.CDS.2683.
- H+ + Phosphatidylserine (14-methyl-pentadecanoyl, iso-C16) -> CO2 + Phosphatidylethanolamine (14-methyl-pentadecanoyl, iso-C16) in the cytoplasm. isohexadecanoyl-phosphatidylserine decarboxylase (EC 4.1.1.65), encoded by ERR1204067.contigs.RAST.CDS.1380.
- 1,2-Diisopentadecanoyl-sn-glycerol + ATP -> ADP + H+ + 1,2-diisopentadecanoyl-sn-glycerol 3-phosphate (13-methyl-tetradecanoyl, iso-C15) in the cytoplasm. isopentadecanoyl-Diacylglycerol kinase (EC 2.7.1.107), encoded by ERR1204067.contigs.RAST.CDS.527.
- CTP + H+ + 1,2-diisopentadecanoyl-sn-glycerol 3-phosphate (13-methyl-tetradecanoyl, iso-C15) -> CDP-1,2-diisopentadecanoylglycerol (13-methyl-tetradecanoyl, iso-C15) + Diphosphate in the cytoplasm. isopentadecanoyl-phosphatidate cytidylyltransferase (EC 2.7.7.41), encoded by ERR1204067.contigs.RAST.CDS.1381.
- CDP-1,2-diisopentadecanoylglycerol (13-methyl-tetradecanoyl, iso-C15) + L-serine -> CMP + H+ + Phosphatidylserine (13-methyl-tetradecanoyl, iso-C15) in the cytoplasm. isopentadecanoyl-CDPdiacylglycerol-serine O-phosphatidyltransferase (EC 2.7.8.8), encoded by ERR1204067.contigs.RAST.CDS.2683.
- H+ + Phosphatidylserine (13-methyl-tetradecanoyl, iso-C15) -> CO2 + Phosphatidylethanolamine (13-methyl-tetradecanoyl, iso-C15) in the cytoplasm. isopentadecanoyl-phosphatidylserine decarboxylase (EC 4.1.1.65), encoded by ERR1204067.contigs.RAST.CDS.1380.
- 1,2-Diisotetradecanoyl-sn-glycerol + ATP -> ADP + H+ + 1,2-diisotetradecanoyl-sn-glycerol 3-phosphate (12-methyl-tridecanoyl, iso-C14) in the cytoplasm. isotetradecanoyl-Diacylglycerol kinase (EC 2.7.1.107), encoded by ERR1204067.contigs.RAST.CDS.527.
- CTP + H+ + 1,2-diisotetradecanoyl-sn-glycerol 3-phosphate (12-methyl-tridecanoyl, iso-C14) -> CDP-1,2-diisotetradecanoylglycerol (12-methyl-tridecanoyl, iso-C14) + Diphosphate in the cytoplasm. isotetradecanoyl-phosphatidate cytidylyltransferase (EC 2.7.7.41), encoded by ERR1204067.contigs.RAST.CDS.1381.
- CDP-1,2-diisotetradecanoylglycerol (12-methyl-tridecanoyl, iso-C14) + L-serine -> CMP + H+ + Phosphatidylserine (12-methyl-tridecanoyl, iso-C14) in the cytoplasm. isotetradecanoyl-CDPdiacylglycerol-serine O-phosphatidyltransferase (EC 2.7.8.8), encoded by ERR1204067.contigs.RAST.CDS.2683.
- H+ + Phosphatidylserine (12-methyl-tridecanoyl, iso-C14) -> CO2 + Phosphatidylethanolamine (12-methyl-tridecanoyl, iso-C14) in the cytoplasm. isotetradecanoyl-phosphatidylserine decarboxylase (EC 4.1.1.65), encoded by ERR1204067.contigs.RAST.CDS.1380.